A KEGG organism pathway
Organism: Pelosinus fermentans (Prokaryotes > Bacteria > other Bacillota > Pelosinus)
Projected from a reference pathway through KEGG orthologs, so not all of it need apply to this organism.

Reactions:
* (S)-1-Pyrroline-5-carboxylate + Malonyl-CoA => (2S,5S)-trans-Carboxymethylproline. Malonyl-CoA + (S)-1-Pyrroline-5-carboxylate + H2O <=> CoA + (2S,5S)-trans-Carboxymethylproline + CO2 (R10485, EC 2.3.1.226). Catalysed by carboxymethylproline synthase: JBW_01239.
* L-Glutamate => L-Glutamyl 5-phosphate. ATP + L-Glutamate <=> ADP + L-Glutamyl 5-phosphate (R00239, EC 2.7.2.11). Catalysed by glutamate 5-kinase: JBW_01257, JBW_01748.
* L-Glutamyl 5-phosphate => L-Glutamate 5-semialdehyde. L-Glutamate 5-semialdehyde + Orthophosphate + NADP+ <=> L-Glutamyl 5-phosphate + NADPH + H+ (R03313, EC 1.2.1.41). Catalysed by glutamate-5-semialdehyde dehydrogenase: JBW_01749.

The pathway described above: Carbapenem biosynthesis - Pelosinus fermentans
KEGG pathway pft00332
Class: Metabolism > Biosynthesis of other secondary metabolites
